AGORA2 Ochrobactrum anthropi CTS 325: Phenylalanine metabolism
Organism: Ochrobactrum anthropi CTS 325
19 reactions and 32 genes.
Reactions are grouped by the subsystem they have in other AGORA2 strains.

reaction | equation | compartment | EC | gene rule | PMID
DDPA: 3-deoxy-D-arabino-heptulosonate 7-phosphate synthetase | D-Erythrose 4-phosphate + H2O + Phosphoenolpyruvate -> 2-Dehydro-3-deoxy-D-arabino-heptonate 7-phosphate + phosphate | cytoplasm | 4.1.2.15 | unknown gene and Q7K_RS0113485 and unknown gene | -
DHQS: 3-dehydroquinate synthase | 2-Dehydro-3-deoxy-D-arabino-heptonate 7-phosphate -> 3-Dehydroquinate + phosphate | cytoplasm | 4.2.3.4 | Q7K_RS0100700 or aroB | -
DHQTi: 3-dehydroquinate dehydratase, irreversible | 3-Dehydroquinate -> 3-Dehydroshikimate + H2O | cytoplasm | 4.2.1.10 | Q7K_RS0119995 or WP_010661265.1 | -
SHK3Dr: shikimate dehydrogenase | 3-Dehydroshikimate + H+ + NADPH <-> NADP+ + Shikimate | cytoplasm | 1.1.1.25 | Q7K_RS0100910 or Q7K_RS0116275 or IR196_RS00160 or IR196_RS22045 | -
SHKK: shikimate kinase | ATP + Shikimate -> ADP + H+ + Shikimate 5-phosphate | cytoplasm | 2.7.1.71 | 1151114.3.145_1.peg | -
PSCVT: 3-phosphoshikimate 1-carboxyvinyltransferase | Phosphoenolpyruvate + Shikimate 5-phosphate <-> 5-O-(1-Carboxyvinyl)-3-phosphoshikimate + phosphate | cytoplasm | 2.5.1.19 | 1151114.3.373.peg | -
CHORS: chorismate synthase | 5-O-(1-Carboxyvinyl)-3-phosphoshikimate -> chorismate + phosphate | cytoplasm | 4.2.3.5 | 1151114.3.919_9.peg | -
CHORM: chorismate mutase | chorismate -> Prephenate | cytoplasm | 5.4.99.5 | 1151114.3.4179_10.peg | -
LARGNAT: L-arogenate:2-oxoglutarate aminotransferase | L-Arogenate + Oxaloacetate <-> L-aspartate + Prephenate | cytoplasm | 2.6.1.57 | 1151114.3.1254_21.peg or 1151114.3.1336_17.peg or 1151114.3.1785_21.peg or 1151114.3.2254_21.peg or 1151114.3.2491_21.peg or 1151114.3.283_21.peg or 1151114.3.4308_17_20.peg or 1151114.3.4308_17_20.peg or 1151114.3.51_17.peg or 1151114.3.790_21.peg or 1151114.3.80_21.peg | -
PPNDH: prephenate dehydratase | H+ + Prephenate -> CO2 + H2O + keto-phenylpyruvate | cytoplasm | 4.2.1.51 | 1151114.3.361_13.peg | -
PHEAT: D-Phenylalanine:2-oxoglutarate aminotransferase | 2-Oxoglutarate + D-Phenylalanine <-> D-Glutamate + keto-phenylpyruvate | cytoplasm | - | IR196_RS18875 | -
PHETA1: Phenylalanine Transaminase | 2-Oxoglutarate + L-phenylalanine <-> L-glutamate + keto-phenylpyruvate | cytoplasm | 2.6.1.1, 2.6.1.42, 2.6.1.5, 2.6.1.57, 2.6.1.58, 2.6.1.9 | 1151114.3.1254_21.peg or 1151114.3.1336_17.peg or 1151114.3.1785_21.peg or 1151114.3.2254_21.peg or 1151114.3.2491_21.peg or 1151114.3.283_21.peg or 1151114.3.4308_17_20.peg or 1151114.3.4308_17_20.peg or 1151114.3.51_17.peg or 1151114.3.790_21.peg or 1151114.3.80_21.peg | -
PHPDC: Phenylpyruvate decarboxylase | H+ + keto-phenylpyruvate -> CO2 + phenylacetaldehyde | cytoplasm | - | IR196_RS02600 | -
PPOR: Phenylpyruvate:Oxygen Oxidoreductase (Hydroxylating, Decarboxylating) | O2 + keto-phenylpyruvate -> 2-Hydroxyphenylacetate + CO2 | cytoplasm | 1.13.11.27 | Q7K_RS0116265 or Q7K_RS0116265 | -
HKNDDH: 2-hydroxy-6-ketonona-2,4-dienedioic acid hydrolase | H2O + 2-Hydroxy-6-oxonona-2,4-diene-1,9-dioate -> H+ + 2-Oxopent-4-enoate + Succinate | cytoplasm | 3.7.1.- | Q7K_RS0112375 or Q7K_RS0112445 | -
HKNTDH: 2-hydroxy-6-ketononotrienedioate hydrolase | H2O + 2-hydroxy-6-ketononatrienedioate -> Fumarate + H+ + 2-Oxopent-4-enoate | cytoplasm | 3.7.1.14 | Q7K_RS0112445 or Q7K_RS0112375 | -
PADCL: phenylacrylic acid decarboxylase | trans-4-coumarate + H+ <-> 4-Vinylphenol + CO2 | cytoplasm | - | IR196_RS02600 | -
PHEPH: Phenolic phosphate Hydrolase | CO2 + H2O + Phenylphosphate <-> 4-hydroxybenzoate + 2 H+ + phosphate | cytoplasm | - | IR196_RS09810 | -
PhAL: L-Phenylalanine ammonia-lyase | L-phenylalanine <-> trans-Cinnamate + Ammonium | cytoplasm | - | Q7K_RS0110605 or hutH | -

Genes: 1151114.3.4179_10.peg, 1151114.3.919_9.peg, Q7K_RS0113485, Q7K_RS0100700, aroB, Q7K_RS0119995, WP_010661265.1, Q7K_RS0112375, Q7K_RS0112445, 1151114.3.1254_21.peg, 1151114.3.1336_17.peg, 1151114.3.1785_21.peg, 1151114.3.2254_21.peg, 1151114.3.2491_21.peg, 1151114.3.283_21.peg, 1151114.3.4308_17_20.peg, 1151114.3.51_17.peg, 1151114.3.790_21.peg, 1151114.3.80_21.peg, IR196_RS02600, IR196_RS18875, IR196_RS09810, 1151114.3.361_13.peg, Q7K_RS0116265, 1151114.3.373.peg, Q7K_RS0110605, hutH, Q7K_RS0100910, Q7K_RS0116275, IR196_RS00160, IR196_RS22045, 1151114.3.145_1.peg